RNA processing > RNA homeostasis > Exosome complex > associated co-factor activities > poly(A) RNA polymerase (TRF4)
Oryza sativa Japonica Group, MapMan bin assignment (MapMan store resource 541)

Identifier: 16.4.2.2.5
Parent bin: RNA processing > RNA homeostasis > Exosome complex > associated co-factor activities

Genes assigned to this bin (1):
- LOC4325901 (uncharacterized LOC4325901)
